IMP biosynthesis via salvage pathway in Rhodococcus erythropolis PR4

Class: Purine metabolism. Proteins placed by automatic annotation (unreviewed entries).

Sub-pathway: IMP from hypoxanthine
Step 1 of 1: hypoxanthine phosphoribosyltransferase (EC 2.4.2.8). Genes: hpt (RER_06210, C0ZNS7)
  GMP + diphosphate = guanine + 5-phospho-alpha-D-ribose 1-diphosphate [RHEA:25424]
  IMP + diphosphate = hypoxanthine + 5-phospho-alpha-D-ribose 1-diphosphate [RHEA:17973]
